# tnfsf11
Organism: Danio rerio

Receptors in cell-cell communication lists:
1. tnfrsf11a: listed by CellChatDB, ConnectomeDB2025; RANKL signalling; secreted signaling; KEGG: mmu04060; inferred from the human pair; PMID 11581298, 9367155
2. cd40: listed by CellChatDB; RANKL signalling; secreted signaling; KEGG: mmu04060
3. hdr: listed by CellChatDB; RANKL signalling; secreted signaling; KEGG: mmu04060
4. lgr4 (Leucine-rich repeat-containing G protein-coupled receptor 4): listed by ConnectomeDB2025; inferred from the human pair; PMID 27064449
5. tnfrsf1b: listed by CellChatDB; RANKL signalling; secreted signaling; KEGG: mmu04060
6. tnfrsfa: listed by CellChatDB; RANKL signalling; secreted signaling; KEGG: mmu04060